Peptidoglycan biosynthesis - Candidatus Xianfuyuplasma coldseepsis
KEGG pathway xcl00550
Organism: Candidatus Xianfuyuplasma coldseepsis (Prokaryotes > Bacteria > Mycoplasmatota > Xianfuyuplasma)
Projected from a reference pathway through KEGG orthologs, so not all of it need apply to this organism.
Class: Metabolism > Glycan biosynthesis and metabolism

Peptidoglycan is a macromolecule made of long aminosugar strands cross-linked by short peptides. It forms the cell wall in bacteria surrounding the cytoplasmic membrane. The glycan strands are typically comprised of repeating N-acetylglucosamine (GlcNAc) and N-acetylmuramic acid (MurNAc) disaccharides. Each MurNAc is linked to a peptide of three to five amino acid residues. Disaccharide subunits are first assembled on the cytoplasmic side of the bacterial membrane on a polyisoprenoid anchor (lipid I and II). Polymerization of disaccharide subunits by transglycosylases and cross-linking of glycan strands by transpeptidases occur on the other side of the membrane. Bacterial cell wall biosynthesis inhibitors form a major class of antibiotics.

## Reactions
* trans,trans-Farnesyl diphosphate => di-trans,poly-cis-Undecaprenyl diphosphate. trans,trans-Farnesyl diphosphate + 8 Isopentenyl diphosphate <=> di-trans,poly-cis-Undecaprenyl diphosphate + 8 Diphosphate (R06447, EC 2.5.1.31). Catalysed by undecaprenyl diphosphate synthase: G4Z02_06670.
* di-trans,poly-cis-Undecaprenyl diphosphate => di-trans,poly-cis-Undecaprenyl phosphate. di-trans,poly-cis-Undecaprenyl diphosphate + H2O <=> di-trans,poly-cis-Undecaprenyl phosphate + Orthophosphate (R05627, EC 3.6.1.27). Catalysed by undecaprenyl-diphosphatase: G4Z02_02405.
